Organism: Pacificispira spongiicola. Proteins placed by automatic annotation (unreviewed entries).

Sub-pathway: AMP from ADP
Step 1 of 1: adenylate kinase (EC 2.7.4.3). Genes: adk (HH303_19050, A0A7Y0HI45)
  AMP + ATP = 2 ADP [RHEA:12973]

Sub-pathway: AMP from adenine
Step 1 of 1: adenine phosphoribosyltransferase (EC 2.4.2.7). Genes: apt (HH303_09435, A0A7Y0DZY8)
  AMP + diphosphate = 5-phospho-alpha-D-ribose 1-diphosphate + adenine [RHEA:16609]

Pathway: AMP biosynthesis via salvage pathway (purine metabolism) in Pacificispira spongiicola.
